Pathway: Peptidoglycan biosynthesis - Spirillospora sp. NBC_01491
KEGG pathway spiq00550
Organism: Spirillospora sp. NBC_01491 (Prokaryotes > Bacteria > Actinomycetota > Spirillospora)
Derived from the reference map by orthology, which does not show that the pathway is active here.
Class: Metabolism > Glycan biosynthesis and metabolism

Peptidoglycan is a macromolecule made of long aminosugar strands cross-linked by short peptides. It forms the cell wall in bacteria surrounding the cytoplasmic membrane. The glycan strands are typically comprised of repeating N-acetylglucosamine (GlcNAc) and N-acetylmuramic acid (MurNAc) disaccharides. Each MurNAc is linked to a peptide of three to five amino acid residues. Disaccharide subunits are first assembled on the cytoplasmic side of the bacterial membrane on a polyisoprenoid anchor (lipid I and II). Polymerization of disaccharide subunits by transglycosylases and cross-linking of glycan strands by transpeptidases occur on the other side of the membrane. Bacterial cell wall biosynthesis inhibitors form a major class of antibiotics.

## Reactions
- UDP-N-acetyl-alpha-D-glucosamine => UDP-N-acetyl-3-(1-carboxyvinyl)-D-glucosamine. Phosphoenolpyruvate + UDP-N-acetyl-alpha-D-glucosamine <=> UDP-N-acetyl-3-(1-carboxyvinyl)-D-glucosamine + Orthophosphate (R00660, EC 2.5.1.7). Catalysed by UDP-N-acetylglucosamine 1-carboxyvinyltransferase: murA (OHA34_00070), murA (OHA34_22620).
- UDP-N-acetyl-3-(1-carboxyvinyl)-D-glucosamine => UDP-N-acetylmuramate. UDP-N-acetylmuramate + NAD+ <=> UDP-N-acetyl-3-(1-carboxyvinyl)-D-glucosamine + NADH + H+ (R03191, EC 1.3.1.98). Catalysed by UDP-N-acetylmuramate dehydrogenase: OHA34_19960.
- UDP-N-acetylmuramate => UDP-N-acetylmuramoyl-L-alanine. ATP + UDP-N-acetylmuramate + L-Alanine <=> ADP + Orthophosphate + UDP-N-acetylmuramoyl-L-alanine (R03193, EC 6.3.2.8). Catalysed by UDP-N-acetylmuramate--alanine ligase: murC (OHA34_36370).
- UDP-N-acetylmuramoyl-L-alanine => UDP-N-acetylmuramoyl-L-alanyl-D-glutamate. ATP + UDP-N-acetylmuramoyl-L-alanine + D-Glutamate <=> ADP + Orthophosphate + UDP-N-acetylmuramoyl-L-alanyl-D-glutamate (R02783, EC 6.3.2.9). Catalysed by UDP-N-acetylmuramoylalanine--D-glutamate ligase: murD (OHA34_36355).
- UDP-N-acetylmuramoyl-L-alanyl-gamma-D-glutamyl-L-lysine + D-Alanyl-D-alanine => UDPMurNAc(oyl-L-Ala-D-gamma-Glu-L-Lys-D-Ala-D-Ala). ATP + UDP-N-acetylmuramoyl-L-alanyl-gamma-D-glutamyl-L-lysine + D-Alanyl-D-alanine <=> ADP + Orthophosphate + UDPMurNAc(oyl-L-Ala-D-gamma-Glu-L-Lys-D-Ala-D-Ala) (R04573, EC 6.3.2.10). Catalysed by UDP-N-acetylmuramoyl-tripeptide--D-alanyl-D-alanine ligase: OHA34_36345.
- UDPMurNAc(oyl-L-Ala-D-gamma-Glu-L-Lys-D-Ala-D-Ala) + di-trans,poly-cis-Undecaprenyl phosphate => MurAc(oyl-L-Ala-D-gamma-Glu-L-Lys-D-Ala-D-Ala)-diphospho-undecaprenol. UDPMurNAc(oyl-L-Ala-D-gamma-Glu-L-Lys-D-Ala-D-Ala) + di-trans,poly-cis-Undecaprenyl phosphate <=> UMP + MurAc(oyl-L-Ala-D-gamma-Glu-L-Lys-D-Ala-D-Ala)-diphospho-undecaprenol (R05629, EC 2.7.8.13). Catalysed by phospho-N-acetylmuramoyl-pentapeptide-transferase: mraY (OHA34_36350).
- MurAc(oyl-L-Ala-D-gamma-Glu-L-Lys-D-Ala-D-Ala)-diphospho-undecaprenol => Undecaprenyl-diphospho-N-acetylmuramoyl-(N-acetylglucosamine)-L-alanyl-gamma-D-glutamyl-L-lysyl-D-alanyl-D-alanine. MurAc(oyl-L-Ala-D-gamma-Glu-L-Lys-D-Ala-D-Ala)-diphospho-undecaprenol + UDP-N-acetyl-alpha-D-glucosamine <=> Undecaprenyl-diphospho-N-acetylmuramoyl-(N-acetylglucosamine)-L-alanyl-gamma-D-glutamyl-L-lysyl-D-alanyl-D-alanine + UDP (R05662, EC 2.4.1.227). Catalysed by UDP-N-acetylglucosamine--N-acetylmuramyl-(pentapeptide) pyrophosphoryl-undecaprenol N-acetylglucosamine transferase: OHA34_11740, murG (OHA34_36365).
- Undecaprenyl-diphospho-N-acetylmuramoyl-(N-acetylglucosamine)-L-alanyl-gamma-D-glutamyl-L-lysyl-D-alanyl-D-alanine => Undecaprenyl-diphospho-N-acetylmuramoyl-(N-acetylglucosamine)-L-alanyl-D-isoglutaminyl-L-lysyl-D-alanyl-D-alanine. ATP + Undecaprenyl-diphospho-N-acetylmuramoyl-(N-acetylglucosamine)-L-alanyl-gamma-D-glutamyl-L-lysyl-D-alanyl-D-alanine + Ammonia <=> ADP + Orthophosphate + Undecaprenyl-diphospho-N-acetylmuramoyl-(N-acetylglucosamine)-L-alanyl-D-isoglutaminyl-L-lysyl-D-alanyl-D-alanine (R05030, EC 6.3.5.13). Catalysed by lipid II isoglutaminyl synthase (glutamine-hydrolysing): OHA34_27090; lipid II isoglutaminyl synthase (glutamine-hydrolysing): OHA34_27085.
- UDP-N-acetylmuramoyl-L-alanyl-D-glutamate => UDP-N-acetylmuramoyl-L-alanyl-gamma-D-glutamyl-meso-2,6-diaminopimelate. ATP + UDP-N-acetylmuramoyl-L-alanyl-D-glutamate + meso-2,6-Diaminoheptanedioate <=> ADP + Orthophosphate + UDP-N-acetylmuramoyl-L-alanyl-gamma-D-glutamyl-meso-2,6-diaminopimelate (R02788, EC 6.3.2.13). Catalysed by UDP-N-acetylmuramoyl-L-alanyl-D-glutamate--2,6-diaminopimelate ligase: OHA34_36340.
- UDP-N-acetylmuramoyl-L-alanyl-gamma-D-glutamyl-meso-2,6-diaminopimelate + D-Alanyl-D-alanine => UDP-N-acetylmuramoyl-L-alanyl-D-glutamyl-6-carboxy-L-lysyl-D-alanyl-D-alanine. ATP + UDP-N-acetylmuramoyl-L-alanyl-gamma-D-glutamyl-meso-2,6-diaminopimelate + D-Alanyl-D-alanine <=> ADP + Orthophosphate + UDP-N-acetylmuramoyl-L-alanyl-D-glutamyl-6-carboxy-L-lysyl-D-alanyl-D-alanine (R04617, EC 6.3.2.10). Catalysed by UDP-N-acetylmuramoyl-tripeptide--D-alanyl-D-alanine ligase: OHA34_36345.
- UDP-N-acetylmuramoyl-L-alanyl-D-glutamyl-6-carboxy-L-lysyl-D-alanyl-D-alanine + di-trans,poly-cis-Undecaprenyl phosphate => Undecaprenyl-diphospho-N-acetylmuramoyl-L-alanyl-D-glutamyl-meso-2,6-diaminopimeloyl-D-alanyl-D-alanine. UDP-N-acetylmuramoyl-L-alanyl-D-glutamyl-6-carboxy-L-lysyl-D-alanyl-D-alanine + di-trans,poly-cis-Undecaprenyl phosphate <=> UMP + Undecaprenyl-diphospho-N-acetylmuramoyl-L-alanyl-D-glutamyl-meso-2,6-diaminopimeloyl-D-alanyl-D-alanine (R05630, EC 2.7.8.13). Catalysed by phospho-N-acetylmuramoyl-pentapeptide-transferase: mraY.
- Undecaprenyl-diphospho-N-acetylmuramoyl-L-alanyl-D-glutamyl-meso-2,6-diaminopimeloyl-D-alanyl-D-alanine => Undecaprenyl-diphospho-N-acetylmuramoyl-(N-acetylglucosamine)-L-alanyl-D-glutamyl-meso-2,6-diaminopimeloyl-D-alanyl-D-alanine. Undecaprenyl-diphospho-N-acetylmuramoyl-L-alanyl-D-glutamyl-meso-2,6-diaminopimeloyl-D-alanyl-D-alanine + UDP-N-acetyl-alpha-D-glucosamine <=> Undecaprenyl-diphospho-N-acetylmuramoyl-(N-acetylglucosamine)-L-alanyl-D-glutamyl-meso-2,6-diaminopimeloyl-D-alanyl-D-alanine + UDP (R05032, EC 2.4.1.227). Catalysed by UDP-N-acetylglucosamine--N-acetylmuramyl-(pentapeptide) pyrophosphoryl-undecaprenol N-acetylglucosamine transferase: OHA34_11740, murG.
- UDP-N-acetyl-3-(1-carboxyvinyl)-D-glucosamine => UDP-N-acetylmuramate. UDP-N-acetylmuramate + NADP+ <=> UDP-N-acetyl-3-(1-carboxyvinyl)-D-glucosamine + NADPH + H+ (R03192, EC 1.3.1.98). Catalysed by UDP-N-acetylmuramate dehydrogenase: OHA34_19960.
- D-Alanine <=> D-Alanyl-D-alanine. ATP + 2 D-Alanine <=> ADP + Orthophosphate + D-Alanyl-D-alanine (R01150, EC 6.3.2.4). Catalysed by D-alanine-D-alanine ligase: OHA34_23890, OHA34_32790.
- trans,trans-Farnesyl diphosphate => di-trans,poly-cis-Undecaprenyl diphosphate. trans,trans-Farnesyl diphosphate + 8 Isopentenyl diphosphate <=> di-trans,poly-cis-Undecaprenyl diphosphate + 8 Diphosphate (R06447, EC 2.5.1.31). Catalysed by undecaprenyl diphosphate synthase: uppS (OHA34_37415).
- di-trans,poly-cis-Undecaprenyl diphosphate => di-trans,poly-cis-Undecaprenyl phosphate. di-trans,poly-cis-Undecaprenyl diphosphate + H2O <=> di-trans,poly-cis-Undecaprenyl phosphate + Orthophosphate (R05627, EC 3.6.1.27). Catalysed by undecaprenyl-diphosphatase: OHA34_01920.

## Other genes on the map
- OHA34_23515: FtsW/RodA/SpoVE family cell cycle protein [K03588; EC 2.4.99.28]
- ftsW (OHA34_36360): putative lipid II flippase FtsW [K03588; EC 2.4.99.28]
- rodA (OHA34_12935): rod shape-determining protein RodA [K05837; EC 2.4.99.28]
- mrdA (OHA34_12940): penicillin-binding protein 2 [K05515; EC 3.4.16.4]
- OHA34_36335: penicillin-binding protein 2 [K03587; EC 3.4.16.4]
- OHA34_23520: penicillin-binding transpeptidase domain-containing protein [K05364]
- OHA34_32990: penicillin-binding transpeptidase domain-containing protein [K05364]
- OHA34_17665: hypothetical protein [K07258; EC 3.4.16.4]
- OHA34_19070: D-alanyl-D-alanine carboxypeptidase [K07258; EC 3.4.16.4]
- OHA34_35930: D-alanyl-D-alanine carboxypeptidase [K07258; EC 3.4.16.4]
- dacB (OHA34_20835): D-alanyl-D-alanine carboxypeptidase/D-alanyl-D-alanine-endopeptidase [K07259; EC 3.4.16.4, 3.4.21.-]
